EMBL GEMs Pseudomonas sabulinigri JCM 14963: Transport
Organism: Pseudomonas sabulinigri JCM 14963
59 reactions and 67 genes.
The model file names no subsystems; reactions are grouped by the subsystem or pathway that their identifiers have in BiGG, VMH, KEGG or MetaCyc, so a group may be only a fragment of its pathway.

- H+ [extracellular space] + 2-Phosphoglycolate [extracellular space] <-> 2-Phosphoglycolate [cytosol] + H+ [cytosol]. 2 Phosphoglycolate transport inout via proton symport, no gene assigned.
- L-Arabinose [extracellular space] + H+ [extracellular space] <-> L-Arabinose [cytosol] + H+ [cytosol]. L-arabinose transport via proton symport, encoded by WP_092282989.1.
- L-Aspartate [extracellular space] + H+ [extracellular space] <-> L-Aspartate [cytosol] + H+ [cytosol]. L aspartate reversible transport via proton symport, encoded by WP_092283103.1.
- Beta-Alanine [extracellular space] + H+ [extracellular space] -> Beta-Alanine [cytosol] + H+ [cytosol]. Beta Alanine transport in via proton symport, no gene assigned.
- Cadmium [cytosol] + H+ [extracellular space] + Potassium [extracellular space] -> H+ [cytosol] + Potassium [cytosol] + Cadmium [extracellular space]. Cadminum transport out via antiport, encoded by WP_092283749.1.
- Citrate [extracellular space] + H+ [extracellular space] + Mn2+ [extracellular space] -> Citrate [cytosol] + H+ [cytosol] + Mn2+ [cytosol]. Citrate transport in via Mn complex, no gene assigned.
- Citrate [extracellular space] + H+ [extracellular space] + Nickel [extracellular space] -> Citrate [cytosol] + H+ [cytosol] + Nickel [cytosol]. Citrate transport in via Ni complex, no gene assigned.
- Citrate [extracellular space] + Co2+ [extracellular space] + H+ [extracellular space] -> Citrate [cytosol] + Co2+ [cytosol] + H+ [cytosol]. Citrate transport in via Co complex, no gene assigned.
- H+ [extracellular space] + Chromate [cytosol] -> H+ [cytosol] + Chromate [extracellular space]. Chromate transport out via proton antiport, encoded by WP_092285117.1.
- ATP [cytosol] + Cu2+ [cytosol] + H2O [cytosol] -> ADP [cytosol] + H+ [cytosol] + Phosphate [cytosol] + Cu2+ [extracellular space]. Copper export via ATPase (EC 3.6.3.4), encoded by WP_092282925.1.
- H+ [extracellular space] + Diacetyl [cytosol] -> H+ [cytosol] + Diacetyl [extracellular space]. Diacetyl transport out via proton antiport, no gene assigned.
- D-Alanine [extracellular space] + H+ [extracellular space] <-> D-Alanine [cytosol] + H+ [cytosol]. D-alanine transport via proton symport, encoded by WP_092283519.1 or WP_092285753.1 or WP_092288080.1.
- Dodecanoate (n-C12:0) [periplasm] + H+ [periplasm] -> Dodecanoate (n-C12:0) [cytosol] + H+ [cytosol]. Dodecanoate transport via proton symport, encoded by WP_092285364.1.
- H+ [extracellular space] + D-Serine [extracellular space] <-> H+ [cytosol] + D-Serine [cytosol]. D-serine transport via proton symport, encoded by WP_092288080.1.
- Ethanolamine [extracellular space] + H+ [extracellular space] -> Ethanolamine [cytosol] + H+ [cytosol]. Ethanolamine transport inout via proton symport, encoded by WP_092283087.1.
- Fe3+ [extracellular space] -> Fe3+ [cytosol]. Ferric iron uptake, plasma membrane, encoded by WP_092288449.1 or (WP_092283032.1 and WP_092283034.1 and WP_092283035.1).
- Formate [extracellular space] + H+ [extracellular space] -> Formate [cytosol] + H+ [cytosol]. Formate transport in via proton symport, encoded by WP_092283168.1.
- Phosphoenolpyruvate [cytosol] + D-Fructose [extracellular space] -> D-Fructose 1-phosphate [cytosol] + Pyruvate [cytosol]. D-fructose transport via PEP:Pyr PTS, encoded by WP_092285849.1 and WP_092287881.1 and WP_092287883.1.
- 2 Phosphate [cytosol] + D-Glucose 1-phosphate [extracellular space] -> D-Glucose 1-phosphate [cytosol] + 2 Phosphate [extracellular space]. Glucose 1 phosphate transport via phosphate antiport, no gene assigned.
- D-Galacturonate [extracellular space] + H+ [extracellular space] <-> D-Galacturonate [cytosol] + H+ [cytosol]. D-galacturonate transport via proton symport, reversible, encoded by WP_092284231.1.
- D-Glucuronate [extracellular space] + H+ [extracellular space] <-> D-Glucuronate [cytosol] + H+ [cytosol]. D-glucuronate transport via proton symport, reversible, encoded by WP_092284231.1.
- L-Glutamate [extracellular space] + H+ [extracellular space] <-> L-Glutamate [cytosol] + H+ [cytosol]. L glutamate transport via proton symport  reversible, encoded by WP_092283103.1.
- L-Glutamate [extracellular space] + Sodium [extracellular space] -> L-Glutamate [cytosol] + Sodium [cytosol]. Na+/glutamate symport, encoded by WP_092283103.1.
- ATP [cytosol] + H2O [cytosol] + Glycine [periplasm] -> ADP [cytosol] + Glycine [cytosol] + H+ [cytosol] + Phosphate [cytosol]. Glycine transport via ABC system, encoded by WP_092284664.1 and WP_092284666.1 and WP_092284668.1 and WP_092284670.1.
- Glycine betaine [extracellular space] + H+ [extracellular space] <-> Glycine betaine [cytosol] + H+ [cytosol]. Glycine betaine transport via proton symport, reversible, encoded by WP_092287566.1.
- H+ [extracellular space] + Hexadecanoate (n-C16:0) [extracellular space] -> H+ [cytosol] + Hexadecanoate (n-C16:0) [cytosol]. Hexadecanoate transport via proton symport, encoded by WP_092283695.1.
- H+ [periplasm] + Hexadecanoate (n-C16:0) [periplasm] -> H+ [cytosol] + Hexadecanoate (n-C16:0) [cytosol]. Hexadecanoate transport via proton symport, encoded by WP_092283022.1 or WP_092283695.1 or WP_092285680.1.
- H+ [extracellular space] + 4-Hydroxyphenylacetate [extracellular space] <-> H+ [cytosol] + 4-Hydroxyphenylacetate [cytosol]. Ydroxyphenylacetate transport in via proton symporter, no gene assigned.
- Indole 3 acetaldehyde [cytosol] <-> Indole 3 acetaldehyde [extracellular space]. Indoleacetaldehyde transport  extracellular, no gene assigned.
- H+ [extracellular space] + L-Isoleucine [extracellular space] <-> H+ [cytosol] + L-Isoleucine [cytosol]. L isoleucine reversible transport via proton symport, encoded by WP_092283135.1.
- H+ [extracellular space] + L-Leucine [extracellular space] <-> H+ [cytosol] + L-Leucine [cytosol]. L leucine reversible transport via proton symport, encoded by WP_092283135.1.
- L-Leucine [periplasm] + Sodium [periplasm] <-> L-Leucine [cytosol] + Sodium [cytosol]. L-leucine transport in via sodium symport, encoded by WP_092283135.1.
- H+ [extracellular space] + D-Malate [extracellular space] -> H+ [cytosol] + D-Malate [cytosol]. D malate transport in via proton symport, no gene assigned.
- ATP [cytosol] + H2O [cytosol] + Maltohexaose [extracellular space] -> ADP [cytosol] + H+ [cytosol] + Maltohexaose [cytosol] + Phosphate [cytosol]. Maltohexaose transport via ABC system, no gene assigned.
- ATP [cytosol] + H2O [cytosol] + Maltotriose [extracellular space] -> ADP [cytosol] + H+ [cytosol] + Maltotriose [cytosol] + Phosphate [cytosol]. Maltotriose transport via ABC system (EC 3.6.3), no gene assigned.
- Magnesium [extracellular space] -> Magnesium [cytosol]. Magnesium transport in/out via permease (no H+), encoded by WP_092285898.1 or WP_092288231.1.
- 4 H+ [cytosol] + Sodium [cytosol] + NADH [cytosol] + Ubiquinone-8 [cytosol] -> NAD+ [cytosol] + Ubiquinol-8 [cytosol] + 3 H+ [periplasm] + Sodium [periplasm]. NADH: quinone oxidoreductas, NQR-type, encoded by WP_092284469.1 and WP_092284471.1 and WP_092284473.1 and WP_092284475.1 and WP_092284477.1 and WP_092288369.1.
- Sodium [cytosol] + 2 H+ [extracellular space] -> 2 H+ [cytosol] + Sodium [extracellular space]. Sodium proton antiporter (H:NA is 2), encoded by WP_092284182.1.
- H+ [periplasm] + Ammonium [periplasm] -> H+ [cytosol] + Ammonium [cytosol]. Ammonia ireversible transport (periplasm), encoded by WP_092286482.1 or WP_092286572.1.
- H+ [extracellular space] + Nitrate [extracellular space] -> H+ [cytosol] + Nitrate [cytosol]. Nitrate transport in via proton symport, encoded by WP_092283155.1.
- H+ [periplasm] + Undecaprenyl diphosphate galactose-rhamnose-mannose-abequose-acetyl [cytosol] -> H+ [cytosol] + Undecaprenyl diphosphate galactose-rhamnose-mannose-abequose-acetyl [periplasm]. O-antigen unit (O5) translocase, no gene assigned.
- Undecaprenyl diphosphate galactose-rhamnose-mannose-abequose-acetyl [periplasm] -> Undecaprenyl diphosphate galactose-rhamnose-mannose-abequose-acetyl [extracellular space]. O-antigen unit (O5) translocase, no gene assigned.
- H+ [extracellular space] + Octadecanoate (n-C18:0) [extracellular space] -> H+ [cytosol] + Octadecanoate (n-C18:0) [cytosol]. Octadecanoate transport via proton symport, encoded by WP_092283695.1.
- H+ [periplasm] + Octadecanoate (n-C18:0) [periplasm] -> H+ [cytosol] + Octadecanoate (n-C18:0) [cytosol]. Octadecanoate transport via proton symport, encoded by WP_092284243.1.
- H+ [periplasm] + Octadecenoate (n-C18:1) [periplasm] -> H+ [cytosol] + Octadecenoate (n-C18:1) [cytosol]. Octadecenoate transport via proton symport, encoded by WP_092284243.1.
- 3 Sodium [extracellular space] + Phosphate [extracellular space] -> 3 Sodium [cytosol] + Phosphate [cytosol]. Phosphate transport in/out via three Na+ symporter, encoded by WP_092282936.1 or WP_092287293.1.
- 3 H+ [cytosol] + NAD+ [cytosol] + Ferredoxin (reduced form 4:2) [cytosol] -> NADH [cytosol] + 2 H+ [extracellular space] + Ferredoxin (oxidized form 4:2) [cytosol]. Ferredoxin:NAD oxidoreductase ( 2 protons traslocation), encoded by WP_092283178.1 and WP_092283179.1 and WP_092283181.1 and WP_092283183.1 and WP_092283185.1 and WP_092288309.1.
- H+ [extracellular space] + Sulfate [extracellular space] -> H+ [cytosol] + Sulfate [cytosol]. Sulfate transport in via proton symport, encoded by WP_092283549.1 or WP_092286843.1 or WP_092288396.1.
- Sulfur [extracellular space] <-> Sulfur [cytosol]. Sulfur diffusion, spontaneous (no gene).
- ATP [cytosol] + H2O [cytosol] + Sulfate [extracellular space] -> ADP [cytosol] + H+ [cytosol] + Phosphate [cytosol] + Sulfate [cytosol]. Sulfate transport via ABC system (EC 3.6.3.25), encoded by WP_092286843.1 or (WP_092287448.1 and WP_092287449.1 and WP_092287450.1 and WP_092287451.1) or (WP_092285660.1 and WP_092287449.1 and WP_092287450.1 and WP_092287451.1 and WP_092287593.1).
- ATP [cytosol] + H2O [cytosol] + Taurine [extracellular space] -> ADP [cytosol] + H+ [cytosol] + Phosphate [cytosol] + Taurine [cytosol]. Taurine transport via ABC system (EC 3.6.3.36), encoded by (WP_092285739.1 and WP_092286811.1 and WP_092288509.1) or (WP_092286441.1 and WP_092286813.1 and WP_092287549.1).
- Phosphoenolpyruvate [cytosol] + Trehalose [extracellular space] -> Pyruvate [cytosol] + Alpha,alpha'-Trehalose 6-phosphate [cytosol]. Trehalose transport via PEP:Pyr PTS (EC 2.7.1.69), no gene assigned.
- ATP [cytosol] + H2O [cytosol] + Thiosulfate [extracellular space] -> ADP [cytosol] + H+ [cytosol] + Phosphate [cytosol] + Thiosulfate [cytosol]. Thiosulfate transport via ABC system (EC 3.6.3.25), encoded by WP_092286843.1 or (WP_092287448.1 and WP_092287449.1 and WP_092287450.1 and WP_092287451.1) or (WP_092287449.1 and WP_092287450.1 and WP_092287451.1 and WP_092287593.1).
- H+ [extracellular space] + Tetradecanoate (n-C14:0) [extracellular space] -> H+ [cytosol] + Tetradecanoate (n-C14:0) [cytosol]. Tetradecanoate transport via proton symport, encoded by WP_092283695.1.
- H+ [periplasm] + Tetradecanoate (n-C14:0) [periplasm] -> H+ [cytosol] + Tetradecanoate (n-C14:0) [cytosol]. Tetradecanoate transport via proton symport, encoded by WP_092285364.1.
- H+ [extracellular space] + Uracil [extracellular space] -> H+ [cytosol] + Uracil [cytosol]. Uracil transport in via proton symport, encoded by WP_092286629.1 or WP_092287190.1 or WP_092287801.1.
- H+ [extracellular space] + Urate [extracellular space] <-> H+ [cytosol] + Urate [cytosol]. Urate permease, no gene assigned.
- H+ [extracellular space] + L-Valine [extracellular space] <-> H+ [cytosol] + L-Valine [cytosol]. L valine reversible transport via proton symport, encoded by WP_092283135.1.
- Zinc [cytosol] + H+ [extracellular space] + Potassium [extracellular space] -> H+ [cytosol] + Potassium [cytosol] + Zinc [extracellular space]. Zinc transport out via antiport, encoded by WP_092283749.1.

Genes: WP_092282989.1, WP_092283103.1, WP_092283749.1, WP_092285117.1, WP_092282925.1, WP_092283519.1, WP_092285753.1, WP_092288080.1, WP_092285364.1, WP_092283087.1, WP_092288449.1, WP_092283032.1, WP_092283034.1, WP_092283035.1, WP_092283168.1, WP_092285849.1, WP_092287881.1, WP_092287883.1, WP_092284231.1, WP_092284664.1, WP_092284666.1, WP_092284668.1, WP_092284670.1, WP_092287566.1, WP_092283695.1, WP_092283022.1, WP_092285680.1, WP_092283135.1, WP_092285898.1, WP_092288231.1, WP_092284469.1, WP_092284471.1, WP_092284473.1, WP_092284475.1, WP_092284477.1, WP_092288369.1, WP_092284182.1, WP_092286482.1, WP_092286572.1, WP_092283155.1, WP_092284243.1, WP_092282936.1, WP_092287293.1, WP_092283178.1, WP_092283179.1, WP_092283181.1, WP_092283183.1, WP_092283185.1, WP_092288309.1, WP_092283549.1, WP_092286843.1, WP_092288396.1, WP_092287448.1, WP_092287449.1, WP_092287450.1, WP_092287451.1, WP_092285660.1, WP_092287593.1, WP_092285739.1, WP_092286811.1, WP_092288509.1, WP_092286441.1, WP_092286813.1, WP_092287549.1, WP_092286629.1, WP_092287190.1, WP_092287801.1